L-arginine biosynthesis in candidate division MSBL1 archaeon SCGC-AAA382F02

Class: Amino-acid biosynthesis. Proteins placed by automatic annotation (unreviewed entries).

Sub-pathway: carbamoyl phosphate from bicarbonate
Step 1 of 1: carbamoyl-phosphate synthase (glutamine-hydrolyzing) (EC 6.3.5.5). Genes: carA (AKJ53_00240, A0A133VJ49)
  hydrogencarbonate + L-glutamine + 2 ATP + H2O = carbamoyl phosphate + L-glutamate + 2 ADP + phosphate + 2 H(+) [RHEA:18633]
  L-glutamine + H2O = L-glutamate + NH4(+) [RHEA:15889]
Step 1 of 1: carbamoyl-phosphate synthase (glutamine-hydrolyzing) (EC 6.3.5.5); carbamoyl-phosphate synthase (ammonia) (EC 6.3.4.16). Genes: carB (AKJ53_00245, A0A133VJ45)
  hydrogencarbonate + L-glutamine + 2 ATP + H2O = carbamoyl phosphate + L-glutamate + 2 ADP + phosphate + 2 H(+) [RHEA:18633]
  hydrogencarbonate + NH4(+) + 2 ATP = carbamoyl phosphate + 2 ADP + phosphate + 2 H(+) [RHEA:18029]
